Pathway: Novobiocin biosynthesis - Petrimonas sp. IBARAKI
KEGG pathway pet00401
Organism: Petrimonas sp. IBARAKI (Prokaryotes > Bacteria > Bacteroidota > Petrimonas)
Genes are placed on KEGG's reference pathway by orthology. The organism may not use every step.
Only part of this genome's gene assignments is listed here.
Class: Metabolism > Biosynthesis of other secondary metabolites

Reactions
  L-Tyrosine <=> 3-(4-Hydroxyphenyl)pyruvate. L-Tyrosine + 2-Oxoglutarate <=> 3-(4-Hydroxyphenyl)pyruvate + L-Glutamate (R00734, EC 2.6.1.1, 2.6.1.9). Catalysed by aspartate aminotransferase: PEIBARAKI_4337, PEIBARAKI_5148; histidinol-phosphate aminotransferase: PEIBARAKI_5562.
  Prephenate => 3-(4-Hydroxyphenyl)pyruvate. Prephenate + NAD+ <=> 3-(4-Hydroxyphenyl)pyruvate + CO2 + NADH + H+ (R01728, EC 1.3.1.12). Catalysed by prephenate dehydrogenase: PEIBARAKI_4243.
